Organism: Candidatus Bathyarchaeota archaeon, genome GCA_020341775.1 (Other_Archaea); 1 of 3 orthologous groups of one pathway present.

- LplA, Lipoate-protein ligase A (COG0095; EC 6.3.1.20): JSW72_05570 (UCB59607.1, 270 aa)
Not found in this genome: LipA (COG0320), LipB (COG0321)

Pathway or system: Lipoate biosynthesis.
